# A0A8I6AC50
Organism: Rattus norvegicus (translated from human by orthology)
Identifier: A0A8I6AC50

Regulation collected from pathway and interaction resources:
1. A0A0G2JSI8 regulates transcription of A0A8I6AC50 [HTRIdb; PMID 20610535]
2. Foxp3 regulates transcription of A0A8I6AC50 [HTRIdb; PMID 20554955]